A KEGG organism pathway
Organism: Mucilaginibacter ginsenosidivorans (Prokaryotes > Bacteria > Bacteroidota > Mucilaginibacter)
Derived from the reference map by orthology, which does not show that the pathway is active here.

Reactions
L-Tryptophan => L-Formylkynurenine. L-Tryptophan + Oxygen <=> L-Formylkynurenine (R00678, EC 1.13.11.11). Catalysed by tryptophan 2,3-dioxygenase: FRZ54_00145.
3-Hydroxy-L-kynurenine => 3-Hydroxyanthranilate. 3-Hydroxy-L-kynurenine + H2O <=> 3-Hydroxyanthranilate + L-Alanine (R02668, EC 3.7.1.3). Catalysed by kynureninase: kynU (FRZ54_17345).
3-Hydroxyanthranilate => Cinnavalininate. 2 3-Hydroxyanthranilate + 4 Oxygen <=> Cinnavalininate + 2 Superoxide + 2 Hydrogen peroxide + 2 H+ (R02670, EC 1.11.1.21). Catalysed by catalase-peroxidase: katG (FRZ54_14085).
(Indol-3-yl)acetamide => Indole-3-acetate. (Indol-3-yl)acetamide + H2O <=> Indole-3-acetate + Ammonia (R03096, EC 3.5.1.4). Catalysed by amidase: FRZ54_13875.
L-Formylkynurenine => Formylanthranilate. L-Formylkynurenine + H2O <=> Formylanthranilate + L-Alanine (R03936, EC 3.7.1.3). Catalysed by kynureninase: kynU.
L-Kynurenine => Anthranilate. L-Kynurenine + H2O <=> Anthranilate + L-Alanine (R00987, EC 3.7.1.3). Catalysed by kynureninase: kynU.
3-Hydroxykynurenamine => 4,8-Dihydroxyquinoline. 3-Hydroxykynurenamine + Oxygen <=> 4,8-Dihydroxyquinoline + Ammonia + Hydrogen peroxide (R04907, EC 1.4.3.4). Catalysed by monoamine oxidase: FRZ54_14725.
2-Oxoadipate => Glutaryl-CoA. 2-Oxoadipate + CoA + NAD+ <=> Glutaryl-CoA + CO2 + NADH + H+ (R01933, EC 1.2.1.-). Catalysed by dihydrolipoyl dehydrogenase: lpdA (FRZ54_15130), lpdA (FRZ54_23690); 2-oxoglutarate dehydrogenase E2 component (dihydrolipoamide succinyltransferase): FRZ54_17450, odhB (FRZ54_23765).
Glutaryl-CoA => Crotonoyl-CoA. Glutaryl-CoA + Electron-transferring flavoprotein <=> Crotonoyl-CoA + Reduced electron-transferring flavoprotein + CO2 (R02488, EC 1.3.8.6). Catalysed by glutaryl-CoA dehydrogenase: FRZ54_17005.
Acetoacetyl-CoA => Acetyl-CoA. 2 Acetyl-CoA <=> CoA + Acetoacetyl-CoA (R00238, EC 2.3.1.9). Catalysed by acetyl-CoA C-acetyltransferase: FRZ54_13445.
5-Hydroxykynurenamine => 4,6-Dihydroxyquinoline. 5-Hydroxykynurenamine + H2O + Oxygen <=> 4,6-Dihydroxyquinoline + Ammonia + Hydrogen peroxide + H2O (R04908, EC 1.4.3.4). Catalysed by monoamine oxidase: FRZ54_14725.
Serotonin => 5-Hydroxyindoleacetaldehyde. Serotonin + H2O + Oxygen <=> 5-Hydroxyindoleacetaldehyde + Ammonia + Hydrogen peroxide (R02908, EC 1.4.3.4). Catalysed by monoamine oxidase: FRZ54_14725.
Tryptamine => Indole-3-acetaldehyde. Tryptamine + H2O + Oxygen <=> Indole-3-acetaldehyde + Ammonia + Hydrogen peroxide (R02173, EC 1.4.3.4). Catalysed by monoamine oxidase: FRZ54_14725.

The pathway described above: Tryptophan metabolism - Mucilaginibacter ginsenosidivorans
KEGG pathway mgin00380
Class: Metabolism > Amino acid metabolism
